Organism: Legionella massiliensis. Proteins placed by automatic annotation (unreviewed entries).

Member: anhydro-N-acetylmuramic acid kinase (EC 2.7.1.170). Genes: anmK (BN59_03598, A0A078KXW9)
  1,6-anhydro-N-acetyl-beta-muramate + ATP + H2O = N-acetyl-D-muramate 6-phosphate + ADP + H(+) [RHEA:24952]

Pathway: peptidoglycan recycling (cell wall biogenesis) in Legionella massiliensis.
